Photobacterium_phosphoreum_S48_bc43__testmultiplegenomes.RAST.fbamodel (TheMEMOLab/SalmonMicrobialGenomeAtlas_SMGA): Purine metabolism
Organism: Photobacterium phosphoreum
81 reactions and 88 genes.
The model file names no subsystems; reactions are grouped by the subsystem or pathway that their identifiers have in BiGG, VMH, KEGG or MetaCyc, so a group may be only a fragment of its pathway.

1. ATP:AMP phosphotransferase, EC 2.7.4.3
   ATP + AMP + H+ ⇌ 2 ADP  (cytosol_0)
   Genes: Photobacterium_phosphoreum_S48_bc43__testmultiplegenomes.RAST.CDS.1178

2. ATP:sulfate adenylyltransferase, EC 2.7.7.4
   ATP + Sulfate ⇌ PPi + APS  (cytosol_0)
   Genes: (Photobacterium_phosphoreum_S48_bc43__testmultiplegenomes.RAST.CDS.477 or Photobacterium_phosphoreum_S48_bc43__testmultiplegenomes.RAST.CDS.476) or Photobacterium_phosphoreum_S48_bc43__testmultiplegenomes.RAST.CDS.478

3. ATP:adenylylsulfate 3'-phosphotransferase, EC 2.7.1.25
   ATP + APS → ADP + 3-phosphoadenylylsulfate + H+  (cytosol_0)
   Genes: Photobacterium_phosphoreum_S48_bc43__testmultiplegenomes.RAST.CDS.481

4. XTP pyrophosphohydrolase, EC 3.6.1.-, 3.6.1.19, 3.6.1.66
   H2O + XTP → PPi + 2 H+ + XMP  (cytosol_0)
   Genes: Photobacterium_phosphoreum_S48_bc43__testmultiplegenomes.RAST.CDS.3082

5. Xanthosine-5'-phosphate:L-glutamine amido-ligase (AMP-forming), EC 6.3.5.2
   H2O + ATP + L-Glutamine + XMP → PPi + AMP + L-Glutamate + 3 H+ + GMP  (cytosol_0)
   Genes: (Photobacterium_phosphoreum_S48_bc43__testmultiplegenomes.RAST.CDS.891 or Photobacterium_phosphoreum_S48_bc43__testmultiplegenomes.RAST.CDS.890) or (Photobacterium_phosphoreum_S48_bc43__testmultiplegenomes.RAST.CDS.890 or Photobacterium_phosphoreum_S48_bc43__testmultiplegenomes.RAST.CDS.891)

6. inosine 5 phosphate NADP plus oxidoreductase aminating, EC 1.6.6.8, 1.7.1.7
   NADPH + 2 H+ + GMP → NADP + NH3 + IMP  (cytosol_0)
   Genes: Photobacterium_phosphoreum_S48_bc43__testmultiplegenomes.RAST.CDS.3765

7. IMP:L-aspartate ligase (GDP-forming), EC 6.3.4.4
   GTP + L-Aspartate + IMP → Phosphate + GDP + 2 H+ + Adenylosuccinate  (cytosol_0)
   Genes: Photobacterium_phosphoreum_S48_bc43__testmultiplegenomes.RAST.CDS.434 or Photobacterium_phosphoreum_S48_bc43__testmultiplegenomes.RAST.CDS.433 or Photobacterium_phosphoreum_S48_bc43__testmultiplegenomes.RAST.CDS.3820

8. N6 1 2 dicarboxyethylAMP AMP lyase fumarate forming, EC 4.3.2.2
   Adenylosuccinate ⇌ AMP + Fumarate  (cytosol_0)
   Genes: Photobacterium_phosphoreum_S48_bc43__testmultiplegenomes.RAST.CDS.2479 or Photobacterium_phosphoreum_S48_bc43__testmultiplegenomes.RAST.CDS.2479

9. 1 5 Phosphoribosyl 5 amino 4 N succinocarboxamide imidazole AMP lyase, EC 4.3.2.2
   SAICAR ⇌ H+ + Fumarate + AICAR  (cytosol_0)
   Genes: Photobacterium_phosphoreum_S48_bc43__testmultiplegenomes.RAST.CDS.2479

10. 1 5 Phosphoribosyl 5 amino 4 imidazolecarboxamide pyrophosphate phosphoribosyltransferase, EC 2.4.2.7
   PPi + H+ + AICAR ⇌ PRPP + 5-Amino-4-imidazolecarboxyamide  (cytosol_0)
   Genes: Photobacterium_phosphoreum_S48_bc43__testmultiplegenomes.RAST.CDS.1157

11. IMP diphosphate phospho D ribosyltransferase, EC 2.4.2.8
   PRPP + HYXN → PPi + H+ + IMP  (cytosol_0)
   Genes: Photobacterium_phosphoreum_S48_bc43__testmultiplegenomes.RAST.CDS.3108

12. Inosine 5'-monophosphate phosphohydrolase, EC 3.1.3.5, 3.1.3.99
   H2O + IMP → Phosphate + Inosine  (cytosol_0)
   Genes: Photobacterium_phosphoreum_S48_bc43__testmultiplegenomes.RAST.CDS.3003 or (Photobacterium_phosphoreum_S48_bc43__testmultiplegenomes.RAST.CDS.4755 or Photobacterium_phosphoreum_S48_bc43__testmultiplegenomes.RAST.CDS.2456 or Photobacterium_phosphoreum_S48_bc43__testmultiplegenomes.RAST.CDS.4336 or Photobacterium_phosphoreum_S48_bc43__testmultiplegenomes.RAST.CDS.2787 or Photobacterium_phosphoreum_S48_bc43__testmultiplegenomes.RAST.CDS.4754) or (Photobacterium_phosphoreum_S48_bc43__testmultiplegenomes.RAST.CDS.836 or Photobacterium_phosphoreum_S48_bc43__testmultiplegenomes.RAST.CDS.3003 or Photobacterium_phosphoreum_S48_bc43__testmultiplegenomes.RAST.CDS.837 or Photobacterium_phosphoreum_S48_bc43__testmultiplegenomes.RAST.CDS.95)

13. inosine phosphate alpha D ribosyltransferase, EC 2.4.2.1, 2.4.2.15
   Phosphate + Inosine ⇌ HYXN + Ribose 1-phosphate  (cytosol_0)
   Genes: Photobacterium_phosphoreum_S48_bc43__testmultiplegenomes.RAST.CDS.760 or Photobacterium_phosphoreum_S48_bc43__testmultiplegenomes.RAST.CDS.4815 or Photobacterium_phosphoreum_S48_bc43__testmultiplegenomes.RAST.CDS.2905 or Photobacterium_phosphoreum_S48_bc43__testmultiplegenomes.RAST.CDS.2643

14. Inosine ribohydrolase, EC 3.2.2.1, 3.2.2.2, 3.2.2.8
   H2O + Inosine ⇌ D-Ribose + HYXN  (cytosol_0)
   Genes: Photobacterium_phosphoreum_S48_bc43__testmultiplegenomes.RAST.CDS.4035

15. Xanthosine ribohydrolase, EC 3.2.2.1, 3.2.2.8
   H2O + Xanthosine ⇌ D-Ribose + XAN  (cytosol_0)
   Genes: Photobacterium_phosphoreum_S48_bc43__testmultiplegenomes.RAST.CDS.4035

16. Guanosine ribohydrolase, EC 3.2.2.1, 3.2.2.8
   H2O + Guanosine ⇌ D-Ribose + Guanine  (cytosol_0)
   Genes: Photobacterium_phosphoreum_S48_bc43__testmultiplegenomes.RAST.CDS.4035

17. guanosine phosphate alpha D ribosyltransferase, EC 2.4.2.1, 2.4.2.15
   Phosphate + Guanosine ⇌ Guanine + Ribose 1-phosphate  (cytosol_0)
   Genes: Photobacterium_phosphoreum_S48_bc43__testmultiplegenomes.RAST.CDS.2905 or Photobacterium_phosphoreum_S48_bc43__testmultiplegenomes.RAST.CDS.2643 or Photobacterium_phosphoreum_S48_bc43__testmultiplegenomes.RAST.CDS.760 or Photobacterium_phosphoreum_S48_bc43__testmultiplegenomes.RAST.CDS.4815

18. GMP diphosphate 5 phospho alpha D ribosyltransferase, EC 2.4.2.22, 2.4.2.7, 2.4.2.8
   PRPP + Guanine → PPi + H+ + GMP  (cytosol_0)
   Genes: Photobacterium_phosphoreum_S48_bc43__testmultiplegenomes.RAST.CDS.3108 or Photobacterium_phosphoreum_S48_bc43__testmultiplegenomes.RAST.CDS.950

19. Guanosine 5'-monophosphate phosphohydrolase, EC 3.1.3.5
   H2O + GMP → Phosphate + Guanosine  (cytosol_0)
   Genes: Photobacterium_phosphoreum_S48_bc43__testmultiplegenomes.RAST.CDS.3003 or (Photobacterium_phosphoreum_S48_bc43__testmultiplegenomes.RAST.CDS.2456 or Photobacterium_phosphoreum_S48_bc43__testmultiplegenomes.RAST.CDS.4755 or Photobacterium_phosphoreum_S48_bc43__testmultiplegenomes.RAST.CDS.4336 or Photobacterium_phosphoreum_S48_bc43__testmultiplegenomes.RAST.CDS.2787 or Photobacterium_phosphoreum_S48_bc43__testmultiplegenomes.RAST.CDS.4754) or (Photobacterium_phosphoreum_S48_bc43__testmultiplegenomes.RAST.CDS.837 or Photobacterium_phosphoreum_S48_bc43__testmultiplegenomes.RAST.CDS.95 or Photobacterium_phosphoreum_S48_bc43__testmultiplegenomes.RAST.CDS.3003 or Photobacterium_phosphoreum_S48_bc43__testmultiplegenomes.RAST.CDS.836)

20. ATP guanosine 5 phosphotransferase, EC 2.7.1.73
   ATP + Guanosine → ADP + H+ + GMP  (cytosol_0)
   Genes: Photobacterium_phosphoreum_S48_bc43__testmultiplegenomes.RAST.CDS.1783 or Photobacterium_phosphoreum_S48_bc43__testmultiplegenomes.RAST.CDS.1782 or Photobacterium_phosphoreum_S48_bc43__testmultiplegenomes.RAST.CDS.1180

21. ATP GMP phosphotransferase, EC 2.7.4.8
   ATP + H+ + GMP ⇌ ADP + GDP  (cytosol_0)
   Genes: Photobacterium_phosphoreum_S48_bc43__testmultiplegenomes.RAST.CDS.3419

22. Deoxyguanosine:orthophosphate ribosyltransferase, EC 2.4.2.1, 2.4.2.4
   Phosphate + Deoxyguanosine ⇌ Guanine + deoxyribose-1-phosphate  (cytosol_0)
   Genes: Photobacterium_phosphoreum_S48_bc43__testmultiplegenomes.RAST.CDS.2643 or Photobacterium_phosphoreum_S48_bc43__testmultiplegenomes.RAST.CDS.2905 or Photobacterium_phosphoreum_S48_bc43__testmultiplegenomes.RAST.CDS.4815 or Photobacterium_phosphoreum_S48_bc43__testmultiplegenomes.RAST.CDS.760

23. Guanine aminohydrolase, EC 3.5.4.3
   H2O + H+ + Guanine → NH3 + XAN  (cytosol_0)
   Genes: Photobacterium_phosphoreum_S48_bc43__testmultiplegenomes.RAST.CDS.3489

24. XMP:pyrophosphate phosphoribosyltransferase, EC 2.4.2.22, 2.4.2.8
   PRPP + XAN → PPi + H+ + XMP  (cytosol_0)
   Genes: Photobacterium_phosphoreum_S48_bc43__testmultiplegenomes.RAST.CDS.950

25. Xanthosine 5'-phosphate phosphohydrolase, EC 3.1.3.5
   H2O + XMP → Phosphate + Xanthosine  (cytosol_0)
   Genes: Photobacterium_phosphoreum_S48_bc43__testmultiplegenomes.RAST.CDS.3003 or (Photobacterium_phosphoreum_S48_bc43__testmultiplegenomes.RAST.CDS.4336 or Photobacterium_phosphoreum_S48_bc43__testmultiplegenomes.RAST.CDS.2787 or Photobacterium_phosphoreum_S48_bc43__testmultiplegenomes.RAST.CDS.4754 or Photobacterium_phosphoreum_S48_bc43__testmultiplegenomes.RAST.CDS.4755 or Photobacterium_phosphoreum_S48_bc43__testmultiplegenomes.RAST.CDS.2456) or (Photobacterium_phosphoreum_S48_bc43__testmultiplegenomes.RAST.CDS.3003 or Photobacterium_phosphoreum_S48_bc43__testmultiplegenomes.RAST.CDS.95 or Photobacterium_phosphoreum_S48_bc43__testmultiplegenomes.RAST.CDS.837 or Photobacterium_phosphoreum_S48_bc43__testmultiplegenomes.RAST.CDS.836)

26. Xanthosine:orthophosphate ribosyltransferase, EC 2.4.2.-, 2.4.2.1
   Phosphate + Xanthosine ⇌ XAN + Ribose 1-phosphate  (cytosol_0)
   Genes: Photobacterium_phosphoreum_S48_bc43__testmultiplegenomes.RAST.CDS.2905 or Photobacterium_phosphoreum_S48_bc43__testmultiplegenomes.RAST.CDS.2643 or Photobacterium_phosphoreum_S48_bc43__testmultiplegenomes.RAST.CDS.760 or Photobacterium_phosphoreum_S48_bc43__testmultiplegenomes.RAST.CDS.4815

27. Adenosine phosphate alpha D ribosyltransferase, EC 2.4.2.1
   Phosphate + Adenosine ⇌ Adenine + Ribose 1-phosphate  (cytosol_0)
   Genes: Photobacterium_phosphoreum_S48_bc43__testmultiplegenomes.RAST.CDS.4815 or Photobacterium_phosphoreum_S48_bc43__testmultiplegenomes.RAST.CDS.760 or Photobacterium_phosphoreum_S48_bc43__testmultiplegenomes.RAST.CDS.2643 or Photobacterium_phosphoreum_S48_bc43__testmultiplegenomes.RAST.CDS.2905

28. AMP diphosphate phospho D ribosyltransferase, EC 2.4.2.7, 2.4.2.8
   PRPP + Adenine → PPi + AMP + H+  (cytosol_0)
   Genes: Photobacterium_phosphoreum_S48_bc43__testmultiplegenomes.RAST.CDS.1157

29. Deoxyadenosine:orthophosphate ribosyltransferase, EC 2.4.2.1
   Phosphate + Deoxyadenosine ⇌ Adenine + deoxyribose-1-phosphate  (cytosol_0)
   Genes: Photobacterium_phosphoreum_S48_bc43__testmultiplegenomes.RAST.CDS.4815 or Photobacterium_phosphoreum_S48_bc43__testmultiplegenomes.RAST.CDS.760 or Photobacterium_phosphoreum_S48_bc43__testmultiplegenomes.RAST.CDS.2643 or Photobacterium_phosphoreum_S48_bc43__testmultiplegenomes.RAST.CDS.2905

30. Deoxyinosine:orthophosphate ribosyltransferase, EC 2.4.2.1, 2.4.2.4
   Phosphate + Deoxyinosine ⇌ HYXN + deoxyribose-1-phosphate  (cytosol_0)
   Genes: Photobacterium_phosphoreum_S48_bc43__testmultiplegenomes.RAST.CDS.4815 or Photobacterium_phosphoreum_S48_bc43__testmultiplegenomes.RAST.CDS.760 or Photobacterium_phosphoreum_S48_bc43__testmultiplegenomes.RAST.CDS.2643 or Photobacterium_phosphoreum_S48_bc43__testmultiplegenomes.RAST.CDS.2905

31. IMP:NAD+ oxidoreductase, EC 1.1.1.205
   H2O + NAD + IMP ⇌ NADH + H+ + XMP  (cytosol_0)
   Genes: Photobacterium_phosphoreum_S48_bc43__testmultiplegenomes.RAST.CDS.889 or Photobacterium_phosphoreum_S48_bc43__testmultiplegenomes.RAST.CDS.888

32. ATP:inosine 5'-phosphotransferase, EC 2.7.1.73
   ATP + Inosine → ADP + H+ + IMP  (cytosol_0)
   Genes: Photobacterium_phosphoreum_S48_bc43__testmultiplegenomes.RAST.CDS.1783 or Photobacterium_phosphoreum_S48_bc43__testmultiplegenomes.RAST.CDS.1180 or Photobacterium_phosphoreum_S48_bc43__testmultiplegenomes.RAST.CDS.1782

33. IMP 1,2-hydrolase (decyclizing), EC 2.1.2.3, 3.5.4.10
   H2O + IMP ⇌ FAICAR  (cytosol_0)
   Genes: Photobacterium_phosphoreum_S48_bc43__testmultiplegenomes.RAST.CDS.368

34. 10 Formyltetrahydrofolate 5 phosphoribosyl 5 amino 4 imidazolecarboxamide formyltransferase, EC 2.1.2.3
   10-Formyltetrahydrofolate + AICAR ⇌ Tetrahydrofolate + FAICAR  (cytosol_0)
   Genes: Photobacterium_phosphoreum_S48_bc43__testmultiplegenomes.RAST.CDS.368

35. 10 Formyltetrahydrofolate 5 phosphoribosylglycinamide formyltransferase, EC 2.1.2.2
   10-Formyltetrahydrofolate + GAR ⇌ H+ + Tetrahydrofolate + N-Formyl-GAR  (cytosol_0)
   Genes: Photobacterium_phosphoreum_S48_bc43__testmultiplegenomes.RAST.CDS.2851

36. 5 Phosphoribosylformylglycinamide L glutamine amido ligase ADP forming, EC 6.3.5.3
   H2O + ATP + L-Glutamine + N-Formyl-GAR → ADP + Phosphate + L-Glutamate + H+ + 5'-Phosphoribosylformylglycinamidine  (cytosol_0)
   Genes: (Photobacterium_phosphoreum_S48_bc43__testmultiplegenomes.RAST.CDS.902 or Photobacterium_phosphoreum_S48_bc43__testmultiplegenomes.RAST.CDS.903) and (Photobacterium_phosphoreum_S48_bc43__testmultiplegenomes.RAST.CDS.903 or Photobacterium_phosphoreum_S48_bc43__testmultiplegenomes.RAST.CDS.902)

37. 2 Formamido N1 5 phosphoribosylacetamidine cyclo ligase ADP forming, EC 6.3.3.1
   ATP + 5'-Phosphoribosylformylglycinamidine → ADP + Phosphate + H+ + AIR  (cytosol_0)
   Genes: Photobacterium_phosphoreum_S48_bc43__testmultiplegenomes.RAST.CDS.2850 or Photobacterium_phosphoreum_S48_bc43__testmultiplegenomes.RAST.CDS.2849 or Photobacterium_phosphoreum_S48_bc43__testmultiplegenomes.RAST.CDS.2848

38. 5 amino 1 5 phospho D ribosylimidazole carbon dioxide ligase ADP forming, EC 6.3.4.18
   ATP + H2CO3 + AIR → ADP + Phosphate + H+ + 5-phosphoribosyl-5-carboxyaminoimidazole  (cytosol_0)
   Genes: Photobacterium_phosphoreum_S48_bc43__testmultiplegenomes.RAST.CDS.223

39. 5-carboxyamino-1-(5-phospho-D-ribosyl)imidazole carboxymutase, EC 5.4.99.18
   5-phosphoribosyl-5-carboxyaminoimidazole ⇌ 5'-Phosphoribosyl-4-carboxy-5-aminoimidazole  (cytosol_0)
   Genes: Photobacterium_phosphoreum_S48_bc43__testmultiplegenomes.RAST.CDS.224

40. 1 5 Phosphoribosyl 5 amino 4 carboxyimidazole L aspartate ligase ADP forming, EC 6.3.2.6
   ATP + L-Aspartate + 5'-Phosphoribosyl-4-carboxy-5-aminoimidazole → ADP + Phosphate + H+ + SAICAR  (cytosol_0)
   Genes: Photobacterium_phosphoreum_S48_bc43__testmultiplegenomes.RAST.CDS.2255

41. 5 phosphoribosylamine diphosphate phospho alpha D ribosyltransferase glutamate amidating, EC 2.4.2.14
   H2O + L-Glutamine + PRPP → PPi + L-Glutamate + H+ + 5-Phosphoribosylamine  (cytosol_0)
   Genes: Photobacterium_phosphoreum_S48_bc43__testmultiplegenomes.RAST.CDS.2622

42. 5-Phospho-D-ribosylamine:glycine ligase (ADP-forming), EC 6.3.4.13
   ATP + Glycine + 5-Phosphoribosylamine → ADP + Phosphate + H+ + GAR  (cytosol_0)
   Genes: Photobacterium_phosphoreum_S48_bc43__testmultiplegenomes.RAST.CDS.367

43. 2 Deoxyguanosine 5 triphosphate oxydized thioredoxin 2 oxidoreductase, EC 1.17.4.2
   GTP + trdrd → H2O + dGTP + trdox  (cytosol_0)
   Genes: Photobacterium_phosphoreum_S48_bc43__testmultiplegenomes.RAST.CDS.3902

44. dGTP pyruvate 2 O phosphotransferase, EC 2.7.1.40
   Pyruvate + dGTP ⇌ Phosphoenolpyruvate + H+ + dGDP  (cytosol_0)
   Genes: Photobacterium_phosphoreum_S48_bc43__testmultiplegenomes.RAST.CDS.3447 or Photobacterium_phosphoreum_S48_bc43__testmultiplegenomes.RAST.CDS.547 or Photobacterium_phosphoreum_S48_bc43__testmultiplegenomes.RAST.CDS.1399

45. dATP pyruvate 2 O phosphotransferase, EC 2.7.1.40
   Pyruvate + dATP ⇌ Phosphoenolpyruvate + H+ + dADP  (cytosol_0)
   Genes: Photobacterium_phosphoreum_S48_bc43__testmultiplegenomes.RAST.CDS.1399 or Photobacterium_phosphoreum_S48_bc43__testmultiplegenomes.RAST.CDS.547 or Photobacterium_phosphoreum_S48_bc43__testmultiplegenomes.RAST.CDS.3447

46. ATP dAMP phosphotransferase, EC 2.7.4.11, 2.7.4.3
   ATP + H+ + dAMP ⇌ ADP + dADP  (cytosol_0)
   Genes: Photobacterium_phosphoreum_S48_bc43__testmultiplegenomes.RAST.CDS.1178

47. ATP dADP phosphotransferase, EC 2.7.4.6
   ATP + dADP ⇌ ADP + dATP  (cytosol_0)
   Genes: Photobacterium_phosphoreum_S48_bc43__testmultiplegenomes.RAST.CDS.875

48. ATP:(d)GMP phosphotransferase, EC 2.7.4.12, 2.7.4.8
   ATP + H+ + dGMP ⇌ ADP + dGDP  (cytosol_0)
   Genes: Photobacterium_phosphoreum_S48_bc43__testmultiplegenomes.RAST.CDS.3419

49. ATP dGDP phosphotransferase, EC 2.7.4.6
   ATP + dGDP ⇌ ADP + dGTP  (cytosol_0)
   Genes: Photobacterium_phosphoreum_S48_bc43__testmultiplegenomes.RAST.CDS.875

50. 2 Deoxyguanosine 5 triphosphate diphosphohydrolase, EC 3.6.1.-, 3.6.1.19
   H2O + dGTP → PPi + 2 H+ + dGMP  (cytosol_0)
   Genes: Photobacterium_phosphoreum_S48_bc43__testmultiplegenomes.RAST.CDS.3011

51. 2'-Deoxyguanosine 5'-monophosphate phosphohydrolase, EC 3.1.3.5
   H2O + dGMP → Phosphate + Deoxyguanosine  (cytosol_0)
   Genes: (Photobacterium_phosphoreum_S48_bc43__testmultiplegenomes.RAST.CDS.3003 or Photobacterium_phosphoreum_S48_bc43__testmultiplegenomes.RAST.CDS.837 or Photobacterium_phosphoreum_S48_bc43__testmultiplegenomes.RAST.CDS.95 or Photobacterium_phosphoreum_S48_bc43__testmultiplegenomes.RAST.CDS.836) or Photobacterium_phosphoreum_S48_bc43__testmultiplegenomes.RAST.CDS.3003 or (Photobacterium_phosphoreum_S48_bc43__testmultiplegenomes.RAST.CDS.4754 or Photobacterium_phosphoreum_S48_bc43__testmultiplegenomes.RAST.CDS.4336 or Photobacterium_phosphoreum_S48_bc43__testmultiplegenomes.RAST.CDS.2787 or Photobacterium_phosphoreum_S48_bc43__testmultiplegenomes.RAST.CDS.4755 or Photobacterium_phosphoreum_S48_bc43__testmultiplegenomes.RAST.CDS.2456)

52. dGTP triphosphohydrolase, EC 3.1.5.1
   Deoxyguanosine + Triphosphate → dGTP + H2O  (cytosol_0)
   Genes: unknown gene

53. rxn04457
   5-Hydroxy-2-oxo-4-ureido-2,5-dihydro-1H-imidazole-5-carboxylate → CO2 + (R)-Allantoin  (cytosol_0)
   Genes: unknown gene

54. ATP GDP phosphotransferase, EC 2.7.4.6
   ATP + GDP ⇌ ADP + GTP  (cytosol_0)
   Genes: Photobacterium_phosphoreum_S48_bc43__testmultiplegenomes.RAST.CDS.875

55. Adenosine 5'-monophosphate phosphohydrolase, EC 3.1.3.5
   H2O + AMP → Phosphate + Adenosine  (cytosol_0)
   Genes: Photobacterium_phosphoreum_S48_bc43__testmultiplegenomes.RAST.CDS.3003 or (Photobacterium_phosphoreum_S48_bc43__testmultiplegenomes.RAST.CDS.2456 or Photobacterium_phosphoreum_S48_bc43__testmultiplegenomes.RAST.CDS.4755 or Photobacterium_phosphoreum_S48_bc43__testmultiplegenomes.RAST.CDS.4754 or Photobacterium_phosphoreum_S48_bc43__testmultiplegenomes.RAST.CDS.2787 or Photobacterium_phosphoreum_S48_bc43__testmultiplegenomes.RAST.CDS.4336)

56. Adenosine aminohydrolase, EC 3.5.4.4
   H2O + H+ + Adenosine → NH3 + Inosine  (cytosol_0)
   Genes: Photobacterium_phosphoreum_S48_bc43__testmultiplegenomes.RAST.CDS.297

57. P1 P4 bis5 adenosyl tetraphosphate nucleotidebisphosphohydrolase, EC 3.6.1.41
   H2O + AppppA → 2 ADP  (cytosol_0)
   Genes: Photobacterium_phosphoreum_S48_bc43__testmultiplegenomes.RAST.CDS.511

58. ADPribose ribophosphohydrolase, EC 3.6.1.-, 3.6.1.13, 3.6.1.21
   H2O + ADPribose → AMP + 2 H+ + ribose-5-phosphate  (cytosol_0)
   Genes: Photobacterium_phosphoreum_S48_bc43__testmultiplegenomes.RAST.CDS.575 or Photobacterium_phosphoreum_S48_bc43__testmultiplegenomes.RAST.CDS.4228 or Photobacterium_phosphoreum_S48_bc43__testmultiplegenomes.RAST.CDS.956

59. 2 Deoxyadenosine 5 diphosphate oxidized thioredoxin 2 oxidoreductase, EC 1.17.4.1
   ADP + trdrd → H2O + dADP + trdox  (cytosol_0)
   Genes: (Photobacterium_phosphoreum_S48_bc43__testmultiplegenomes.RAST.CDS.1924 and Photobacterium_phosphoreum_S48_bc43__testmultiplegenomes.RAST.CDS.1925 and Photobacterium_phosphoreum_S48_bc43__testmultiplegenomes.RAST.CDS.1926) or Photobacterium_phosphoreum_S48_bc43__testmultiplegenomes.RAST.CDS.1356 or Photobacterium_phosphoreum_S48_bc43__testmultiplegenomes.RAST.CDS.1357

60. GTP pyruvate 2 O phosphotransferase, EC 2.7.1.40
   Pyruvate + GTP → GDP + Phosphoenolpyruvate + H+  (cytosol_0)
   Genes: Photobacterium_phosphoreum_S48_bc43__testmultiplegenomes.RAST.CDS.3447 or Photobacterium_phosphoreum_S48_bc43__testmultiplegenomes.RAST.CDS.1399 or Photobacterium_phosphoreum_S48_bc43__testmultiplegenomes.RAST.CDS.547

61. ATP GTP 3 diphosphotransferase, EC 2.7.6.5
   ATP + GTP → AMP + 2 H+ + Guanosine 5'-triphosphate,3'-diphosphate  (cytosol_0)
   Genes: Photobacterium_phosphoreum_S48_bc43__testmultiplegenomes.RAST.CDS.3012 or Photobacterium_phosphoreum_S48_bc43__testmultiplegenomes.RAST.CDS.3421 or Photobacterium_phosphoreum_S48_bc43__testmultiplegenomes.RAST.CDS.4604

62. Guanosine 3'-diphosphate 5'-triphosphate 5'-phosphohydrolase, EC 3.6.1.11, 3.6.1.40
   H2O + Guanosine 5'-triphosphate,3'-diphosphate → Phosphate + H+ + Guanosine 3',5'-bis(diphosphate)  (cytosol_0)
   Genes: Photobacterium_phosphoreum_S48_bc43__testmultiplegenomes.RAST.CDS.95 or Photobacterium_phosphoreum_S48_bc43__testmultiplegenomes.RAST.CDS.96

63. guanosine 3 5 bisdiphosphate 3 diphosphohydrolase, EC 3.1.7.2
   H2O + Guanosine 3',5'-bis(diphosphate) → PPi + GDP  (cytosol_0)
   Genes: Photobacterium_phosphoreum_S48_bc43__testmultiplegenomes.RAST.CDS.3421

64. ATP diphosphate lyase cyclizing 3 5 cyclic AMP forming, EC 4.6.1.1
   ATP → PPi + H+ + cAMP  (cytosol_0)
   Genes: Photobacterium_phosphoreum_S48_bc43__testmultiplegenomes.RAST.CDS.266

65. Adenosine 3',5'-phosphate 5'-nucleotidohydrolase, EC 3.1.4.17, 3.1.4.53
   H2O + cAMP ⇌ AMP + H+  (cytosol_0)
   Genes: Photobacterium_phosphoreum_S48_bc43__testmultiplegenomes.RAST.CDS.577

66. Urea amidohydrolase, EC 3.5.1.5
   H2O + 2 H+ + Urea → CO2 + 2 NH3  (cytosol_0)
   Genes: (Photobacterium_phosphoreum_S48_bc43__testmultiplegenomes.RAST.CDS.2523 and Photobacterium_phosphoreum_S48_bc43__testmultiplegenomes.RAST.CDS.2530 and Photobacterium_phosphoreum_S48_bc43__testmultiplegenomes.RAST.CDS.2524 and Photobacterium_phosphoreum_S48_bc43__testmultiplegenomes.RAST.CDS.2526) or ((Photobacterium_phosphoreum_S48_bc43__testmultiplegenomes.RAST.CDS.4477 or Photobacterium_phosphoreum_S48_bc43__testmultiplegenomes.RAST.CDS.4476 or Photobacterium_phosphoreum_S48_bc43__testmultiplegenomes.RAST.CDS.2527) and (Photobacterium_phosphoreum_S48_bc43__testmultiplegenomes.RAST.CDS.4479 or Photobacterium_phosphoreum_S48_bc43__testmultiplegenomes.RAST.CDS.2529) and Photobacterium_phosphoreum_S48_bc43__testmultiplegenomes.RAST.CDS.2528)

67. 2',3'-Cyclic AMP 3'-nucleotidohydrolase, EC 3.1.4.16
   H2O + 2',3'-Cyclic AMP → H+ + 3'-AMP  (cytosol_0)
   Genes: Photobacterium_phosphoreum_S48_bc43__testmultiplegenomes.RAST.CDS.473 or Photobacterium_phosphoreum_S48_bc43__testmultiplegenomes.RAST.CDS.2456 or Photobacterium_phosphoreum_S48_bc43__testmultiplegenomes.RAST.CDS.474

68. 2',3'-Cyclic GMP 3'-nucleotidohydrolase, EC 3.1.4.16
   H2O + 2',3'-Cyclic GMP → H+ + Gp  (cytosol_0)
   Genes: Photobacterium_phosphoreum_S48_bc43__testmultiplegenomes.RAST.CDS.473 or Photobacterium_phosphoreum_S48_bc43__testmultiplegenomes.RAST.CDS.474 or Photobacterium_phosphoreum_S48_bc43__testmultiplegenomes.RAST.CDS.2456

69. GTP phosphohydrolase (vesicle-releasing), EC 3.6.1.15, 3.6.1.5, 3.6.5.1
   H2O + GTP → Phosphate + GDP + H+  (cytosol_0)
   Genes: Photobacterium_phosphoreum_S48_bc43__testmultiplegenomes.RAST.CDS.417 or Photobacterium_phosphoreum_S48_bc43__testmultiplegenomes.RAST.CDS.418

70. 2'-Deoxyadenosine 5'-monophosphate phosphohydrolase, EC 3.1.3.5
   H2O + dAMP → Phosphate + Deoxyadenosine  (cytosol_0)
   Genes: (Photobacterium_phosphoreum_S48_bc43__testmultiplegenomes.RAST.CDS.2456 or Photobacterium_phosphoreum_S48_bc43__testmultiplegenomes.RAST.CDS.4755 or Photobacterium_phosphoreum_S48_bc43__testmultiplegenomes.RAST.CDS.4336 or Photobacterium_phosphoreum_S48_bc43__testmultiplegenomes.RAST.CDS.2787 or Photobacterium_phosphoreum_S48_bc43__testmultiplegenomes.RAST.CDS.4754) or Photobacterium_phosphoreum_S48_bc43__testmultiplegenomes.RAST.CDS.3003 or (Photobacterium_phosphoreum_S48_bc43__testmultiplegenomes.RAST.CDS.837 or Photobacterium_phosphoreum_S48_bc43__testmultiplegenomes.RAST.CDS.95 or Photobacterium_phosphoreum_S48_bc43__testmultiplegenomes.RAST.CDS.3003 or Photobacterium_phosphoreum_S48_bc43__testmultiplegenomes.RAST.CDS.836)

71. Deoxyadenosine aminohydrolase, EC 3.5.4.4
   H2O + H+ + Deoxyadenosine → NH3 + Deoxyinosine  (cytosol_0)
   Genes: Photobacterium_phosphoreum_S48_bc43__testmultiplegenomes.RAST.CDS.297

72. GTP diphosphohydrolase diphosphate forming, EC 3.6.1.19, 3.6.1.8
   H2O + GTP → PPi + 2 H+ + GMP  (cytosol_0)
   Genes: Photobacterium_phosphoreum_S48_bc43__testmultiplegenomes.RAST.CDS.3011

73. 2 Deoxyguanosine 5 diphosphate oxidized thioredoxin 2 oxidoreductase, EC 1.17.4.1
   GDP + trdrd → H2O + dGDP + trdox  (cytosol_0)
   Genes: (Photobacterium_phosphoreum_S48_bc43__testmultiplegenomes.RAST.CDS.1925 and Photobacterium_phosphoreum_S48_bc43__testmultiplegenomes.RAST.CDS.1926 and Photobacterium_phosphoreum_S48_bc43__testmultiplegenomes.RAST.CDS.1924) or Photobacterium_phosphoreum_S48_bc43__testmultiplegenomes.RAST.CDS.92 or Photobacterium_phosphoreum_S48_bc43__testmultiplegenomes.RAST.CDS.1356 or Photobacterium_phosphoreum_S48_bc43__testmultiplegenomes.RAST.CDS.1357

74. ATP:carbamate phosphotransferase, EC 2.7.2.2
   ATP + CO2 + NH3 ⇌ ADP + 2 H+ + Carbamoylphosphate  (cytosol_0)
   Genes: Photobacterium_phosphoreum_S48_bc43__testmultiplegenomes.RAST.CDS.589

75. ATP diphosphohydrolase diphosphate forming, EC 3.6.1.8
   H2O + ATP → PPi + AMP + 2 H+  (cytosol_0)
   Genes: Photobacterium_phosphoreum_S48_bc43__testmultiplegenomes.RAST.CDS.3011

76. ATP dIDP phosphotransferase, EC 2.7.4.6
   ATP + dIDP ⇌ ADP + dITP  (cytosol_0)
   Genes: Photobacterium_phosphoreum_S48_bc43__testmultiplegenomes.RAST.CDS.875

77. 2'-Deoxyinosine-5'-triphosphate pyrophosphohydrolase, EC 3.6.1.-, 3.6.1.19
   H2O + dITP → PPi + 2 H+ + dIMP  (cytosol_0)
   Genes: Photobacterium_phosphoreum_S48_bc43__testmultiplegenomes.RAST.CDS.3082

78. 2 Deoxyadenosine 5 triphosphate oxydized thioredoxin 2 oxidoreductase, EC 1.17.4.2
   ATP + trdrd → H2O + dATP + trdox  (cytosol_0)
   Genes: Photobacterium_phosphoreum_S48_bc43__testmultiplegenomes.RAST.CDS.3902

79. Inosine 5'-triphosphate pyrophosphohydrolase, EC 3.6.1.-, 3.6.1.19, 3.6.1.8
   H2O + ITP → PPi + 2 H+ + IMP  (cytosol_0)
   Genes: Photobacterium_phosphoreum_S48_bc43__testmultiplegenomes.RAST.CDS.3082

80. ATP IDP phosphotransferase, EC 2.7.4.6
   ATP + IDP ⇌ ADP + ITP  (cytosol_0)
   Genes: Photobacterium_phosphoreum_S48_bc43__testmultiplegenomes.RAST.CDS.875

81. ITP phosphohydrolase, EC 3.6.1.-, 3.6.1.15, 3.6.1.5
   H2O + ITP → Phosphate + H+ + IDP  (cytosol_0)
   Genes: Photobacterium_phosphoreum_S48_bc43__testmultiplegenomes.RAST.CDS.773